FAD biosynthesis in Sanguibacteroides justesenii

Class: Cofactor biosynthesis. Proteins placed by automatic annotation (unreviewed entries).

Sub-pathway: FAD from FMN
Step 1 of 1: FAD synthase (EC 2.7.7.2); riboflavin kinase (EC 2.7.1.26). Genes: BA92_09055 (A0A0C3MD81)
  FMN + ATP + H(+) = FAD + diphosphate [RHEA:17237]
  riboflavin + ATP = FMN + ADP + H(+) [RHEA:14357]
